Fatty acid degradation - Halomonas binhaiensis
KEGG pathway hbh00071
Organism: Halomonas binhaiensis (Prokaryotes > Bacteria > other Gammaproteobacteria > Halomonas)
Derived from the reference map by orthology, which does not show that the pathway is active here.
Class: Metabolism > Lipid metabolism

## beta-Oxidation (module M00087, complete in this genome)
(1) Palmitoyl-CoA => trans-Hexadec-2-enoyl-CoA. Palmitoyl-CoA + FAD <=> trans-Hexadec-2-enoyl-CoA + FADH2 (R01279, EC 1.3.8.7, 1.3.99.-). Catalysed by acyl-CoA dehydrogenase: E4T21_16535; acyl-CoA dehydrogenase: E4T21_12595.
(2) trans-Hexadec-2-enoyl-CoA <=> (S)-3-Hydroxyhexadecanoyl-CoA. (S)-3-Hydroxyhexadecanoyl-CoA <=> trans-Hexadec-2-enoyl-CoA + H2O (R04738, EC 4.2.1.17). Catalysed by 3-hydroxyacyl-CoA dehydrogenase / enoyl-CoA hydratase / 3-hydroxybutyryl-CoA epimerase / enoyl-CoA isomerase: fadB (E4T21_05515).
(3) (S)-3-Hydroxyhexadecanoyl-CoA <=> 3-Oxopalmitoyl-CoA. (S)-3-Hydroxyhexadecanoyl-CoA + NAD+ <=> 3-Oxopalmitoyl-CoA + NADH + H+ (R04737, EC 1.1.1.35). Catalysed by 3-hydroxyacyl-CoA dehydrogenase / enoyl-CoA hydratase / 3-hydroxybutyryl-CoA epimerase / enoyl-CoA isomerase: fadB; 3-hydroxyacyl-CoA dehydrogenase: E4T21_12930.
(4) 3-Oxopalmitoyl-CoA <=> Tetradecanoyl-CoA + Acetyl-CoA. Tetradecanoyl-CoA + Acetyl-CoA <=> CoA + 3-Oxopalmitoyl-CoA (R03991, EC 2.3.1.16). Catalysed by acetyl-CoA acyltransferase: fadA (E4T21_05520).
(5) Tetradecanoyl-CoA => trans-Tetradec-2-enoyl-CoA. Tetradecanoyl-CoA + FAD <=> trans-Tetradec-2-enoyl-CoA + FADH2 (R03990, EC 1.3.8.7, 1.3.99.-). Catalysed by acyl-CoA dehydrogenase: E4T21_16535; acyl-CoA dehydrogenase: E4T21_12595.
(6) trans-Tetradec-2-enoyl-CoA <=> (S)-3-Hydroxytetradecanoyl-CoA. (S)-3-Hydroxytetradecanoyl-CoA <=> trans-Tetradec-2-enoyl-CoA + H2O (R04740, EC 4.2.1.17). Catalysed by 3-hydroxyacyl-CoA dehydrogenase / enoyl-CoA hydratase / 3-hydroxybutyryl-CoA epimerase / enoyl-CoA isomerase: fadB.
(7) (S)-3-Hydroxytetradecanoyl-CoA <=> 3-Oxotetradecanoyl-CoA. (S)-3-Hydroxytetradecanoyl-CoA + NAD+ <=> 3-Oxotetradecanoyl-CoA + NADH (R04739, EC 1.1.1.35). Catalysed by 3-hydroxyacyl-CoA dehydrogenase / enoyl-CoA hydratase / 3-hydroxybutyryl-CoA epimerase / enoyl-CoA isomerase: fadB; 3-hydroxyacyl-CoA dehydrogenase: E4T21_12930.
(8) 3-Oxotetradecanoyl-CoA <=> Lauroyl-CoA + Acetyl-CoA. Lauroyl-CoA + Acetyl-CoA <=> CoA + 3-Oxotetradecanoyl-CoA (R03858, EC 2.3.1.16). Catalysed by acetyl-CoA acyltransferase: fadA.
(9) Lauroyl-CoA => 2-trans-Dodecenoyl-CoA. Lauroyl-CoA + FAD <=> 2-trans-Dodecenoyl-CoA + FADH2 (R03857, EC 1.3.8.7, 1.3.99.-). Catalysed by acyl-CoA dehydrogenase: E4T21_16535; acyl-CoA dehydrogenase: E4T21_12595.
(10) 2-trans-Dodecenoyl-CoA <=> (S)-3-Hydroxydodecanoyl-CoA. (S)-3-Hydroxydodecanoyl-CoA <=> 2-trans-Dodecenoyl-CoA + H2O (R04170, EC 4.2.1.17). Catalysed by 3-hydroxyacyl-CoA dehydrogenase / enoyl-CoA hydratase / 3-hydroxybutyryl-CoA epimerase / enoyl-CoA isomerase: fadB.
(11) (S)-3-Hydroxydodecanoyl-CoA <=> 3-Oxododecanoyl-CoA. (S)-3-Hydroxydodecanoyl-CoA + NAD+ <=> 3-Oxododecanoyl-CoA + NADH + H+ (R04741, EC 1.1.1.35). Catalysed by 3-hydroxyacyl-CoA dehydrogenase / enoyl-CoA hydratase / 3-hydroxybutyryl-CoA epimerase / enoyl-CoA isomerase: fadB; 3-hydroxyacyl-CoA dehydrogenase: E4T21_12930.
(12) 3-Oxododecanoyl-CoA <=> Decanoyl-CoA + Acetyl-CoA. Decanoyl-CoA + Acetyl-CoA <=> CoA + 3-Oxododecanoyl-CoA (R04742, EC 2.3.1.16). Catalysed by acetyl-CoA acyltransferase: fadA.
(13) Decanoyl-CoA => trans-Dec-2-enoyl-CoA. Decanoyl-CoA + FAD <=> trans-Dec-2-enoyl-CoA + FADH2 (R04754, EC 1.3.8.7, 1.3.99.-). Catalysed by acyl-CoA dehydrogenase: E4T21_16535; acyl-CoA dehydrogenase: E4T21_12595.
(14) trans-Dec-2-enoyl-CoA <=> (S)-Hydroxydecanoyl-CoA. (S)-Hydroxydecanoyl-CoA <=> trans-Dec-2-enoyl-CoA + H2O (R04744, EC 4.2.1.17). Catalysed by 3-hydroxyacyl-CoA dehydrogenase / enoyl-CoA hydratase / 3-hydroxybutyryl-CoA epimerase / enoyl-CoA isomerase: fadB.
(15) (S)-Hydroxydecanoyl-CoA <=> 3-Oxodecanoyl-CoA. (S)-Hydroxydecanoyl-CoA + NAD+ <=> 3-Oxodecanoyl-CoA + NADH + H+ (R04743, EC 1.1.1.35). Catalysed by 3-hydroxyacyl-CoA dehydrogenase: E4T21_12930.
(16) 3-Oxodecanoyl-CoA <=> Octanoyl-CoA + Acetyl-CoA. Octanoyl-CoA + Acetyl-CoA <=> CoA + 3-Oxodecanoyl-CoA (R03778, EC 2.3.1.16). Catalysed by acetyl-CoA acyltransferase: fadA.
(17) Octanoyl-CoA => trans-Oct-2-enoyl-CoA. Octanoyl-CoA + FAD <=> trans-Oct-2-enoyl-CoA + FADH2 (R03777, EC 1.3.8.7, 1.3.99.-). Catalysed by acyl-CoA dehydrogenase: E4T21_16535; acyl-CoA dehydrogenase: E4T21_12595.
(18) trans-Oct-2-enoyl-CoA <=> (S)-3-Hydroxyoctanoyl-CoA. (S)-3-Hydroxyoctanoyl-CoA <=> trans-Oct-2-enoyl-CoA + H2O (R04746, EC 4.2.1.17). Catalysed by 3-hydroxyacyl-CoA dehydrogenase / enoyl-CoA hydratase / 3-hydroxybutyryl-CoA epimerase / enoyl-CoA isomerase: fadB.
(19) (S)-3-Hydroxyoctanoyl-CoA <=> 3-Oxooctanoyl-CoA. (S)-3-Hydroxyoctanoyl-CoA + NAD+ <=> 3-Oxooctanoyl-CoA + NADH + H+ (R04745, EC 1.1.1.35). Catalysed by 3-hydroxyacyl-CoA dehydrogenase / enoyl-CoA hydratase / 3-hydroxybutyryl-CoA epimerase / enoyl-CoA isomerase: fadB; 3-hydroxyacyl-CoA dehydrogenase: E4T21_12930.
(20) 3-Oxooctanoyl-CoA <=> Hexanoyl-CoA + Acetyl-CoA. Hexanoyl-CoA + Acetyl-CoA <=> CoA + 3-Oxooctanoyl-CoA (R04747, EC 2.3.1.16). Catalysed by acetyl-CoA acyltransferase: fadA.
(21) Hexanoyl-CoA => trans-Hex-2-enoyl-CoA. Hexanoyl-CoA + FAD <=> trans-Hex-2-enoyl-CoA + FADH2 (R04751, EC 1.3.8.7, 1.3.99.-). Catalysed by acyl-CoA dehydrogenase: E4T21_16535; acyl-CoA dehydrogenase: E4T21_12595.
(22) trans-Hex-2-enoyl-CoA <=> (S)-Hydroxyhexanoyl-CoA. (S)-Hydroxyhexanoyl-CoA <=> trans-Hex-2-enoyl-CoA + H2O (R04749, EC 4.2.1.17). Catalysed by 3-hydroxyacyl-CoA dehydrogenase / enoyl-CoA hydratase / 3-hydroxybutyryl-CoA epimerase / enoyl-CoA isomerase: fadB.
(23) (S)-Hydroxyhexanoyl-CoA <=> 3-Oxohexanoyl-CoA. (S)-Hydroxyhexanoyl-CoA + NAD+ <=> 3-Oxohexanoyl-CoA + NADH + H+ (R04748, EC 1.1.1.35). Catalysed by 3-hydroxyacyl-CoA dehydrogenase / enoyl-CoA hydratase / 3-hydroxybutyryl-CoA epimerase / enoyl-CoA isomerase: fadB; 3-hydroxyacyl-CoA dehydrogenase: E4T21_12930.
(24) 3-Oxohexanoyl-CoA <=> Butanoyl-CoA + Acetyl-CoA. Acetyl-CoA + Butanoyl-CoA <=> CoA + 3-Oxohexanoyl-CoA (R01177, EC 2.3.1.16, 2.3.1.9). Catalysed by acetyl-CoA C-acetyltransferase: E4T21_06930, E4T21_18910; acetyl-CoA acyltransferase: fadA.
(25) Butanoyl-CoA => Crotonoyl-CoA. Butanoyl-CoA + FAD <=> FADH2 + Crotonoyl-CoA (R01175, EC 1.3.8.7, 1.3.99.-). Catalysed by acyl-CoA dehydrogenase: E4T21_16535; acyl-CoA dehydrogenase: E4T21_12595.
(26) Crotonoyl-CoA <=> (S)-3-Hydroxybutanoyl-CoA. (S)-3-Hydroxybutanoyl-CoA <=> Crotonoyl-CoA + H2O (R03026, EC 4.2.1.17). Catalysed by 3-hydroxyacyl-CoA dehydrogenase / enoyl-CoA hydratase / 3-hydroxybutyryl-CoA epimerase / enoyl-CoA isomerase: fadB.
(27) (S)-3-Hydroxybutanoyl-CoA <=> Acetoacetyl-CoA. (S)-3-Hydroxybutanoyl-CoA + NAD+ <=> Acetoacetyl-CoA + NADH + H+ (R01975, EC 1.1.1.35). Catalysed by 3-hydroxyacyl-CoA dehydrogenase / enoyl-CoA hydratase / 3-hydroxybutyryl-CoA epimerase / enoyl-CoA isomerase: fadB; 3-hydroxyacyl-CoA dehydrogenase: E4T21_12930.
(28) Acetoacetyl-CoA <=> Acetyl-CoA. 2 Acetyl-CoA <=> CoA + Acetoacetyl-CoA (R00238, EC 2.3.1.16, 2.3.1.9). Catalysed by acetyl-CoA C-acetyltransferase: E4T21_06930, E4T21_18910; acetyl-CoA acyltransferase: fadA.

## Further reactions
- Hexadecanoic acid <=> Palmitoyl-CoA. ATP + Hexadecanoic acid + CoA <=> AMP + Palmitoyl-CoA + Diphosphate (R01280, EC 6.2.1.3). Catalysed by long-chain-fatty-acid---CoA ligase: E4T21_06865.
- (S)-3-Hydroxybutanoyl-CoA <=> (R)-3-Hydroxybutanoyl-CoA (R03276, EC 5.1.2.3). Catalysed by 3-hydroxyacyl-CoA dehydrogenase / enoyl-CoA hydratase / 3-hydroxybutyryl-CoA epimerase / enoyl-CoA isomerase: fadB.
- Glutaryl-CoA => Crotonoyl-CoA. Glutaryl-CoA + FAD <=> FADH2 + Crotonoyl-CoA + CO2 (R02487, EC 1.3.8.6). Catalysed by glutaryl-CoA dehydrogenase: E4T21_10875.
- cis,cis-3,6-Dodecadienoyl-CoA <=> trans,cis-Lauro-2,6-dienoyl-CoA (R04756, EC 5.3.3.8). Catalysed by 3-hydroxyacyl-CoA dehydrogenase / enoyl-CoA hydratase / 3-hydroxybutyryl-CoA epimerase / enoyl-CoA isomerase: fadB.
- Primary alcohol <=> Aldehyde. Primary alcohol + NAD+ <=> Aldehyde + NADH + H+ (R00623, EC 1.1.1.1). Catalysed by S-(hydroxymethyl)glutathione dehydrogenase / alcohol dehydrogenase: E4T21_03690, E4T21_12395; alcohol dehydrogenase, propanol-preferring: adhP (E4T21_15520).
- Aldehyde <=> Fatty acid. Aldehyde + NAD+ + H2O <=> Fatty acid + NADH + H+ (R00631, EC 1.2.1.3). Catalysed by aldehyde dehydrogenase (NAD+): E4T21_05150, E4T21_17460.
- Oxidized rubredoxin => Reduced rubredoxin. 2 Reduced rubredoxin + NAD+ + H+ <=> 2 Oxidized rubredoxin + NADH (R02000, EC 1.18.1.1, 1.18.1.3). Catalysed by 3-phenylpropionate/trans-cinnamate dioxygenase ferredoxin reductase component: E4T21_01340; rubredoxin---NAD+ reductase: E4T21_20715.

## Modules complete in this genome
- beta-Oxidation, acyl-CoA synthesis (M00086)
- beta-Oxidation (M00087)
